Clade-specific metabolism > Brassicaceae > glucosinolate degradation
Eragrostis curvula, MapMan bin assignment (PLAZA 5.0)

Identifier: 30.1.2
Parent bin: Clade-specific metabolism > Brassicaceae
Child terms with annotated genes: Clade-specific metabolism > Brassicaceae > glucosinolate degradation > nitrilase (2)

Clade-specific metabolism > Brassicaceae > glucosinolate degradation > nitrilase (2):
EJB05_20632, EJB05_38643
